Organism: Aeromicrobium erythreum AR18, genome GCF_001509405.1 (Actinomycetota); 4 of 10 orthologous groups of one pathway present.

- AcoB, Pyruvate/2-oxoglutarate/acetoin dehydrogenase complex, dehydrogenase (E1) component, beta subunit (COG0022; EC 1.2.4.1): Aeryth_RS00520 (WP_067853195.1, 338 aa)
  N(6)-[(R)-lipoyl]-L-lysyl-[protein] + pyruvate + H(+) = N(6)-[(R)-S(8)-acetyldihydrolipoyl]-L-lysyl-[protein] + CO2
- AceF, Pyruvate/2-oxoglutarate dehydrogenase complex, dihydrolipoamide acyltransferase (E2) component (COG0508; EC 2.3.1.12): Aeryth_RS00525 (WP_067853198.1, 455 aa), Aeryth_RS06535 (WP_067856200.1, 1275 aa), Aeryth_RS10835 (WP_067858421.1, 625 aa)
  N(6)-[(R)-dihydrolipoyl]-L-lysyl-[protein] + acetyl-CoA = N(6)-[(R)-S(8)-acetyldihydrolipoyl]-L-lysyl-[protein] + CoA
- AcoA, TPP-dependent pyruvate or acetoin dehydrogenase subunit alpha (COG1071; EC 1.2.4.1): Aeryth_RS00515 (WP_067853193.1, 386 aa)
  N(6)-[(R)-lipoyl]-L-lysyl-[protein] + pyruvate + H(+) = N(6)-[(R)-S(8)-acetyldihydrolipoyl]-L-lysyl-[protein] + CO2
- AceE, Pyruvate dehydrogenase complex, dehydrogenase (E1) component (COG2609; EC 1.2.4.1): Aeryth_RS11170 (WP_067858569.1, 920 aa), Aeryth_RS13015 (WP_067859471.1, 776 aa)
  N(6)-[(R)-lipoyl]-L-lysyl-[protein] + pyruvate + H(+) = N(6)-[(R)-S(8)-acetyldihydrolipoyl]-L-lysyl-[protein] + CO2
Not found in this genome: PorA (COG0674), PorB (COG1013), PorG (COG1014), PorD (COG1144), PflD (COG1882), PDC1 (COG3961)

Pathway or system: Pyruvate oxidation.
